# Redox homeostasis > tocopherol biosynthesis > gamma-tocopherol methyltransferase (VTE4/TMT)

Organism: Solanum lycopersicum
Source: MapMan bin assignment (PLAZA 5.0)

Genes assigned to this bin (1):
- TMT (gamma-tocopherol methyltransferase)

Identifier: 10.6.6
Parent bin: Redox homeostasis > tocopherol biosynthesis
